Coenzyme metabolism > tetrahydrofolate metabolism > dihydrofolate synthetase
Helianthus annuus, MapMan bin assignment (PLAZA 5.0)

Identifier: 7.5.4
Parent bin: Coenzyme metabolism > tetrahydrofolate metabolism

Genes assigned to this bin (1):
- HanXRQChr14g0462841
